Organism: Hordeum vulgare
Source: MapMan bin assignment (PLAZA 5.0)

Genes assigned to this bin (2):
- Horvu_MOREX_1H01G316800
- Horvu_MOREX_5H01G280700

MapMan bin: Lipid metabolism > glycerolipid biosynthesis > phosphatidylethanolamine > mitochondrial phosphatidylserine decarboxylation pathway > membrane juxtaposition-dependent route > MICOS complex > component DGS1
Identifier: 5.2.4.3.2.1.3
Parent bin: Lipid metabolism > glycerolipid biosynthesis > phosphatidylethanolamine > mitochondrial phosphatidylserine decarboxylation pathway > membrane juxtaposition-dependent route > MICOS complex
